Pyruvate metabolism in Lampropedia hyalina DSM 16112
Subsystem of EMBL GEMs Lampropedia hyalina DSM 16112, a genome-scale metabolic model of Lampropedia hyalina DSM 16112. It holds 9 reactions and 8 genes.
The model file names no subsystems; reactions are grouped by the subsystem or pathway that their identifiers have in BiGG, VMH, KEGG or MetaCyc, so a group may be only a fragment of its pathway.

1. Acetate kinase (ACKr), EC 2.7.2.15
   Acetate + ATP <=> Acetyl phosphate + ADP  (cytosol)
   Genes: WP_084522996.1

2. Phosphotransacetylase (PTAr), EC 2.3.1.8
   Acetyl-CoA + Phosphate <=> Acetyl phosphate + CoA  (cytosol)
   Genes: WP_073355965.1

3. Acetyl-CoA synthetase (ACS), EC 6.2.1.1
   Acetate + ATP + CoA => Acetyl-CoA + AMP + Diphosphate  (cytosol)
   Genes: WP_073354144.1

4. Acetaldehyde dehydrogenase (acetylating) (ACALD), EC 1.2.1.10
   Acetaldehyde + CoA + NAD+ <=> Acetyl-CoA + H+ + NADH  (cytosol)
   Genes: WP_073355745.1 or WP_073355780.1

5. Succinyl-CoA:acetate CoA transferase (SUCOAACTr), EC 2.8.3.18
   Acetate + Succinyl-CoA <=> Acetyl-CoA + Succinate  (cytosol)
   Genes: WP_073353525.1

6. Aldose reductase (acetol) (ALR3)
   Acetol + H+ + NADPH => (S)-Propane-1,2-diol + NADP+  (cytosol)

7. D-Lactaldehyde NAD+ oxidoreductase (glutathione-formylating) (LALDO)
   Reduced glutathione + D-Lactaldehyde + NAD+ <=> H+ + (R)-S-Lactoylglutathione + NADH  (cytosol)
   Genes: WP_073353723.1

8. Alcohol dehydrogenase  reverse rxn  acetaldehyde   ethanol (ALCD2ir), EC 1.1.1.71
   Acetaldehyde + H+ + NADH => Ethanol + NAD+  (cytosol)
   Genes: WP_073354533.1

9. Alcohol dehydrogenase (ethanol) (ALCD2x), EC 1.1.1.71
   Ethanol + NAD+ <=> Acetaldehyde + H+ + NADH  (cytosol)
   Genes: WP_073353723.1 or WP_073354533.1